UMP biosynthesis via salvage pathway in Anaerosporobacter mobilis DSM 15930

Class: Pyrimidine metabolism. Proteins placed by automatic annotation (unreviewed entries).

Sub-pathway: UMP from uracil
Step 1 of 1: uracil phosphoribosyltransferase (EC 2.4.2.9). Genes: upp (SAMN02746066_02509, A0A1M7K0X6)
  UMP + diphosphate = 5-phospho-alpha-D-ribose 1-diphosphate + uracil [RHEA:13017]

Sub-pathway: UMP from uridine
Step 1 of 1: uridine/cytidine kinase (EC 2.7.1.48). Genes: udk (SAMN02746066_00061, A0A1M7ELL7)
  uridine + ATP = UMP + ADP + H(+) [RHEA:16825]
  cytidine + ATP = CMP + ADP + H(+) [RHEA:24674]
